Pathway: Hippo signaling pathway - multiple species - Tribolium castaneum (red flour beetle)
KEGG pathway tca04392
Organism: Tribolium castaneum (red flour beetle) (Eukaryotes > Animals > Insects > Coleoptera)
Projected from a reference pathway through KEGG orthologs, so not all of it need apply to this organism.
Class: Environmental Information Processing > Signal transduction

Hippo signaling pathways control diverse aspects of cell proliferation, survival, and morphogenesis in eukaryotes. The core organization of these networks is conserved over a billion years of evolution, with related forms described in animals and fungi. In Drosophila and mammals, Hippo/MST co-operate with Mats/Mob1 and Salvador/WW45 to activate Warts/LATS, which negatively regulates Yorkie/YAP. Yorkie/YAP interact with Scalloped/TEAD to promote gene transcriptions and control organ size through the balance between cell proliferation and apoptosis. In C. elegans, WTS-1 YAP-1 EGL-44 axis is conserved and regulates thermotolerance and healthy lifespan. In S. cerevisiae, the LATS-related Dbf2 or Dbf20 kinase in complex with Mob1 controls mitotic exit and cytokinesis, and the Hippo/MST family of kinases, STE-20, modulates Tec1, the putative yeast TEAD ortholog.

## Interactions and regulation (reference wiring, genes placed by orthology)
* ds indirectly activates the complex of kibra + Mer.
* ft indirectly activates the complex of kibra + Mer.
* dco indirectly activates the complex of kibra + Mer.
* kibra indirectly activates the complex of sav + hpo.
* Rassf inhibits hpo.
* hpo activates wts and mats by phosphorylation.
* wts inhibits yki by phosphorylation.
* jub inhibits sav and wts.
* yki binds scalloped.
* ds indirectly activates the complex of kibra + Mer + ex.
* ft indirectly activates the complex of kibra + Mer + ex.
* dco indirectly activates the complex of kibra + Mer + ex.
* kibra indirectly activates the complex of sav + hpo.
* wts inhibits yki.
* Pak indirectly activates scalloped.

## Genes
* ds (662006): protein dachsous [K16507]
* ft (659713): cadherin-related tumor suppressor [K16669]
* dco (661388): casein kinase I isoform delta-A [K08960; EC 2.7.11.1]
* Mer (660939): merlin [K16684]
* kibra (663662): protein kibra [K16685]
* hpo (658552): serine/threonine-protein kinase 3 [K04412]
* sav (659660): protein salvador homolog 1 [K16686]
* wts (661996): serine/threonine-protein kinase Warts [K08791; EC 2.7.11.1]
* mats (660452): MOB kinase activator 1B [K06685]
* jub (655600): LIM domain-containing protein jub [K16682]
* yki (659065): transcriptional coactivator YAP1-A [K16687]
* scalloped (658922): scalloped [K09448]
* ex (659267): protein expanded [K16683]
* Rassf (658338): uncharacterized LOC658338 [K09851]
* Pak (656127): serine/threonine-protein kinase PAK 3 [K04409; EC 2.7.11.1]
